Transport, Outer Membrane in Marinagarivorans algicola Z1
Subsystem of EMBL GEMs Marinagarivorans algicola Z1, a genome-scale metabolic model of Marinagarivorans algicola Z1. It holds 25 reactions and 15 genes.
The model file names no subsystems; reactions are grouped by the subsystem or pathway that their identifiers have in BiGG, VMH, KEGG or MetaCyc, so a group may be only a fragment of its pathway.

1. 4-hydroxybenzaldehyde transport via diffusion (extracellular to periplasm)
   4-Hydroxybenzaldehyde [extracellular space] <=> 4-Hydroxybenzaldehyde [periplasm]
   Genes: WP_053980893.1 or WP_053981298.1

2. Adenosine transport via diffusion (extracellular to periplasm)
   Adenosine [extracellular space] <=> Adenosine [periplasm]

3. Arsenate transporter (extracellular to periplasm)
   Arsenate [extracellular space] <=> Arsenate [periplasm]
   Genes: WP_053980893.1 or WP_053981298.1

4. Benzaldehyde transport via diffusion (Extra-organism to periplasm)
   Benzaldehyde [periplasm] <=> Benzaldehyde [extracellular space]
   Genes: WP_053980893.1 or WP_053981298.1

5. Fatty acid (dodecanoate) transport via facilitated irreversible diffusion (extracellular to periplasm)
   Dodecanoate (n-C12:0) [extracellular space] => Dodecanoate (n-C12:0) [periplasm]
   Genes: WP_053981088.1

6. Fe-enterobactin transport via ton system (extracellular)
   Fe-enterobactin [extracellular space] + H+ [periplasm] => H+ [cytosol] + Fe-enterobactin [periplasm]
   Genes: (WP_053979464.1 and WP_053981374.1 and WP_053981375.1 and WP_053981547.1) or (WP_053980338.1 and WP_053981374.1 and WP_053981375.1 and WP_053981547.1) or (WP_053980686.1 and WP_053981374.1 and WP_053981375.1 and WP_053981547.1)

7. Guanine transport via diffusion (extracellular to periplasm)
   Guanine [extracellular space] <=> Guanine [periplasm]
   Genes: WP_053980893.1 or WP_053981298.1

8. Bicarbonate transport via diffusion (extracellular to periplasm)
   Bicarbonate [extracellular space] <=> Bicarbonate [periplasm]

9. Hexadecanoate transport via facilitated irreversible diffusion (extracellular to periplasm)
   Hexadecanoate (n-C16:0) [extracellular space] => Hexadecanoate (n-C16:0) [periplasm]
   Genes: WP_053981088.1

10. Hexadecenoate transport via facilitated irreversible diffusion (extracellular to periplasm)
   Hexadecenoate (n-C16:1) [extracellular space] => Hexadecenoate (n-C16:1) [periplasm]
   Genes: WP_053981088.1

11. 4-hydroxyphenylacetate transport via diffusion (extracellular to periplasm)
   4-Hydroxyphenylacetate [extracellular space] <=> 4-Hydroxyphenylacetate [periplasm]
   Genes: WP_053979478.1

12. Isobutyrate transport via diffusion (extracellular to periplasm)
   Isobutyrate [extracellular space] <=> Isobutyrate [periplasm]
   Genes: WP_053980893.1 or WP_053981298.1

13. KDO(2)-lipid IV A transport via vector (periplasm to extracellular)
   KDO(2)-lipid IV(A) [periplasm] => KDO(2)-lipid IV(A) [extracellular space]

14. Octadecanoate transport via facilitated irreversible diffusion (extracellular to periplasm)
   Octadecanoate (n-C18:0) [extracellular space] => Octadecanoate (n-C18:0) [periplasm]
   Genes: WP_053981088.1

15. Octadecenoate (n-C18:1) transport via facilitated irreversible diffusion (extracellular to periplasm)
   Octadecenoate (n-C18:1) [extracellular space] => Octadecenoate (n-C18:1) [periplasm]
   Genes: WP_053981088.1

16. Protoheme transport irreversible out via diffusion (periplasm to extracellular)
   Protoheme [periplasm] => Protoheme [extracellular space]

17. Salmochelin S4 Fe III transport via ton system extracellular
   H+ [periplasm] + Salmochelin-S4-Fe-III [extracellular space] => H+ [cytosol] + Salmochelin-S4-Fe-III [periplasm]
   Genes: (WP_053979464.1 and WP_053981374.1 and WP_053981375.1 and WP_053981547.1) or (WP_053980338.1 and WP_053981374.1 and WP_053981375.1 and WP_053981547.1) or (WP_053980564.1 and WP_053981374.1 and WP_053981375.1 and WP_053981547.1) or (WP_053980686.1 and WP_053981374.1 and WP_053981375.1 and WP_053981547.1)

18. Toluene  outer membrane porin transport
   Toluene [extracellular space] <=> Toluene [periplasm]
   Genes: WP_053980893.1 or WP_053981298.1

19. Tetradecanoate transport via facilitated irreversible diffusion (extracellular to periplasm)
   Tetradecanoate (n-C14:0) [extracellular space] => Tetradecanoate (n-C14:0) [periplasm]
   Genes: WP_053981088.1

20. Tetradecenoate transport via facilitated irreversible diffusion (extracellular to periplasm)
   Tetradecenoate (n-C14:1) [extracellular space] => Tetradecenoate (n-C14:1) [periplasm]
   Genes: WP_053981088.1

21. Uridine transport via diffusion (extracellular to periplasm)
   Uridine [extracellular space] <=> Uridine [periplasm]

22. Novobiocin transport via diffusion (extracellular to periplasm)
   Novobiocin [extracellular space] <=> Novobiocin [periplasm]
   Genes: none (spontaneous)

23. Novobiocin transport via TolC system
   H+ [periplasm] + Novobiocin [periplasm] => H+ [cytosol] + Novobiocin [extracellular space]
   Genes: (WP_053979306.1 and WP_053981004.1 and WP_082354199.1) or (WP_053979306.1 and WP_053982046.1 and WP_082354199.1)

24. Rifampin transport via diffusion (extracellular to periplasm)
   Rifampin [extracellular space] <=> Rifampin [periplasm]
   Genes: none (spontaneous)

25. Rifampin transport via TolC system
   H+ [periplasm] + Rifampin [periplasm] => H+ [cytosol] + Rifampin [extracellular space]
   Genes: (WP_053979306.1 and WP_053981004.1 and WP_082354199.1) or (WP_053979306.1 and WP_053982046.1 and WP_082354199.1)

Genes: WP_053980893.1, WP_053981298.1, WP_053981088.1, WP_053979464.1, WP_053981374.1, WP_053981375.1, WP_053981547.1, WP_053980338.1, WP_053980686.1, WP_053979478.1, WP_053979306.1, WP_053981004.1, WP_082354199.1, WP_053982046.1, WP_053980564.1